Organism: Chlamydomonas reinhardtii

Inferred computationally, by protein orthology, from the curated rice pathway; names of forms and residue numbers follow that pathway's proteins.

Steps (the source gives no order):

(1) Conversion of L-Cys to L-Ala
a protein L-cysteine + L-Cys => L-Ala + a protein-S-sulfanylcysteine
Compartment: mitochondrial matrix
Enzyme or catalyst: CHLRE_02g146250v5, cysteine desulfurase activity (EC 2.8.1.7)
Where:
  L-Cys = L-cysteine zwitterion
  L-Ala = L-alanine zwitterion

(2) protein L-cysteine+ free L-cysteine->protein-S-sulfanylcysteine+L-alanine plastidic
a protein L-cysteine + L-Cys => a protein-S-sulfanylcysteine + L-Ala
Compartment: plastid stroma
Enzyme or catalyst: CHLRE_12g525650v5, cysteine desulfurase activity (EC 2.8.1.7)

Genes (2): CHLRE_02g146250v5, CHLRE_12g525650v5

Name of the pathway: Alanine biosynthesis III
Plant Reactome R-CRE-1119319; GO: alanine biosynthetic process (GO:0006523)

Parent pathway: Amino acid biosynthesis